Cofactor and Prosthetic Group Biosynthesis in Duganella zoogloeoides ATCC 25935
Subsystem of EMBL GEMs Duganella zoogloeoides ATCC 25935, a genome-scale metabolic model of Duganella zoogloeoides ATCC 25935. It holds 135 reactions and 127 genes.
The model file names no subsystems; reactions are grouped by the subsystem or pathway that their identifiers have in BiGG, VMH, KEGG or MetaCyc, so a group may be only a fragment of its pathway.

1. 4-amino-4-deoxychorismate synthase (ADCS), EC 2.6.1.85
   Chorismate + L-Glutamine => 4-amino-4-deoxychorismate + L-Glutamate  (cytosol)
   Genes: WP_019924020.1

2. 4-aminobenzoate synthase (ADCL), EC 4.1.3.38
   4-amino-4-deoxychorismate => 4-Aminobenzoate + H+ + Pyruvate  (cytosol)
   Genes: WP_019924020.1 or mltG [WP_040377719_1]

3. Dihydropteroate synthase (DHPS2), EC 2.5.1.15
   4-Aminobenzoate + 6-hydroxymethyl-dihydropterin pyrophosphate => Dihydropteroate + Diphosphate  (cytosol)
   Genes: folP [WP_019922149_1]

4. Dihydrofolate synthase (DHFS), EC 6.3.2.17
   ATP + Dihydropteroate + L-Glutamate => ADP + 7,8-Dihydrofolate + H+ + Phosphate  (cytosol)
   Genes: folC [WP_019922647_1]

5. Dihydrofolate reductase (DHFR), EC 1.5.1.3
   7,8-Dihydrofolate + H+ + NADPH <=> NADP+ + 5,6,7,8-Tetrahydrofolate  (cytosol)
   Genes: F460_RS0106085 [WP_019920802_1]

6. 1-deoxy-D-xylulose 5-phosphate synthase (DXPS), EC 2.2.1.7
   Glyceraldehyde 3-phosphate + H+ + Pyruvate => CO2 + 1-deoxy-D-xylulose 5-phosphate  (cytosol)
   Genes: F460_RS0125825 [WP_019924655_1]

7. 1-deoxy-D-xylulose reductoisomerase (DXPRIi), EC 1.1.1.267
   1-deoxy-D-xylulose 5-phosphate + H+ + NADPH => 2-C-methyl-D-erythritol 4-phosphate + NADP+  (cytosol)
   Genes: F460_RS0100280 [WP_019919686_1]

8. 2-C-methyl-D-erythritol 4-phosphate cytidylyltransferase (MEPCT), EC 2.7.7.60
   2-C-methyl-D-erythritol 4-phosphate + CTP + H+ => 4-(cytidine 5'-diphospho)-2-C-methyl-D-erythritol + Diphosphate  (cytosol)
   Genes: F460_RS0103590 [WP_019920316_1]

9. 4-(cytidine 5'-diphospho)-2-C-methyl-D-erythritol kinase (CDPMEK), EC 2.7.1.148
   4-(cytidine 5'-diphospho)-2-C-methyl-D-erythritol + ATP => 2-phospho-4-(cytidine 5'-diphospho)-2-C-methyl-D-erythritol + ADP + H+  (cytosol)
   Genes: ispE [WP_019923429_1]

10. 2-C-methyl-D-erythritol 2,4-cyclodiphosphate synthase (MECDPS), EC 4.6.1.12
   2-phospho-4-(cytidine 5'-diphospho)-2-C-methyl-D-erythritol => 2-C-methyl-D-erythritol 2,4-cyclodiphosphate + CMP  (cytosol)
   Genes: F460_RS0103585 [WP_019920315_1]

11. 2C-methyl-D-erythritol 2,4 cyclodiphosphate dehydratase (MECDPDH2)
   2-C-methyl-D-erythritol 2,4-cyclodiphosphate + NADH => 1-hydroxy-2-methyl-2-(E)-butenyl 4-diphosphate + H2O + NAD+  (cytosol)
   Genes: eutB [WP_019923590_1] or ispG [WP_026637030_1]

12. 1-hydroxy-2-methyl-2-(E)-butenyl 4-diphosphate reductase (dmpp) (DMPPS), EC 1.17.1.2
   H+ + 1-hydroxy-2-methyl-2-(E)-butenyl 4-diphosphate + NADH => Dimethylallyl diphosphate + H2O + NAD+  (cytosol)
   Genes: rpsA [WP_019921781_1] or ispH [WP_019922923_1]

13. Dimethylallyltranstransferase (DMATT), EC 2.5.1.1
   Dimethylallyl diphosphate + Isopentenyl diphosphate => Geranyl diphosphate + Diphosphate  (cytosol)
   Genes: F460_RS0120920 [WP_019923702_1] or F460_RS0125830 [WP_019924656_1]

14. Geranyltranstransferase (GRTT), EC 2.5.1.10
   Geranyl diphosphate + Isopentenyl diphosphate => Farnesyl diphosphate + Diphosphate  (cytosol)
   Genes: hpnD [WP_019921000_1] or F460_RS0120920 [WP_019923702_1] or F460_RS0125830 [WP_019924656_1]

15. Heme O synthase (HEMEOS), EC 2.5.1.-
   Farnesyl diphosphate + H2O + Protoheme => Heme O + Diphosphate  (cytosol)
   Genes: F460_RS0109090 [WP_019921387_1]

16. Octaprenyl pyrophosphate synthase (OCTDPS), EC 2.5.1.90
   Farnesyl diphosphate + 5 Isopentenyl diphosphate => All-trans-Octaprenyl diphosphate + 5 Diphosphate  (cytosol)
   Genes: ispB [WP_026637236_1]

17. 1,4-dihydroxy-2-naphthoate octaprenyltransferase (DHNAOT)
   1,4-Dihydroxy-2-naphthoate + All-trans-Octaprenyl diphosphate => 2-Demethylmenaquinone 8 + CO2 + H+ + Diphosphate  (cytosol)

18. S-adenosylmethione:2-demethylmenaquinone methyltransferase (AMMQT8_2)
   2-Demethylmenaquinone 8 + S-Adenosyl-L-methionine => S-Adenosyl-L-homocysteine + H+ + Menaquinone 8  (cytosol)
   Genes: F460_RS0109575 [WP_019921484_1] or ubiE [WP_019923383_1]

19. L-aspartate oxidase (ASPO4)
   L-Aspartate + Menaquinone 8 => H+ + Iminoaspartate + Menaquinol 8  (cytosol)
   Genes: nadB [WP_019921115_1]

20. Quinolinate synthase (QULNS), EC 2.5.1.72
   Dihydroxyacetone phosphate + Iminoaspartate => 2 H2O + Phosphate + Quinolinate  (cytosol)
   Genes: nadA [WP_019921105_1]

21. Nicotinate-nucleotide diphosphorylase (carboxylating) (NNDPR), EC 2.4.2.19
   2 H+ + 5-Phospho-alpha-D-ribose 1-diphosphate + Quinolinate => CO2 + Nicotinate D-ribonucleotide + Diphosphate  (cytosol)
   Genes: F460_RS0107660 [WP_019921106_1]

22. Hydroxybenzoate octaprenyltransferase (HBZOPT), EC 2.5.1.39
   4-Hydroxybenzoate + All-trans-Octaprenyl diphosphate => 3-Octaprenyl-4-hydroxybenzoate + Diphosphate  (cytosol)
   Genes: F460_RS0125750 [WP_019924640_1]

23. Octaprenyl-hydroxybenzoate decarboxylase (OPHBDC), EC 4.1.1.98
   3-Octaprenyl-4-hydroxybenzoate + H+ => 2-Octaprenylphenol + CO2  (cytosol)
   Genes: F460_RS0123210 [WP_019924148_1] or ubiD [WP_026637414_1] or (F460_RS0123210 [WP_019924148_1] and ubiD [WP_026637414_1])

24. 2-Octaprenylphenol hydroxylase (OPHHX)
   2-Octaprenylphenol + 0.5 O2 => 2-Octaprenyl-6-hydroxyphenol  (cytosol)
   Genes: ubiB [WP_019923380_1]

25. Undecaprenyl diphosphate synthase (UDCPDPS), EC 2.5.1, 2.5.1.31, 2.5.1.
   Farnesyl diphosphate + 8 Isopentenyl diphosphate => 8 Diphosphate + Undecaprenyl diphosphate  (cytosol)
   Genes: uppS [WP_019919688_1]

26. 1-hydroxy-2-methyl-2-(E)-butenyl 4-diphosphate reductase (ipdp) (IPDPS), EC 1.17.1.2
   H+ + 1-hydroxy-2-methyl-2-(E)-butenyl 4-diphosphate + NADH => H2O + Isopentenyl diphosphate + NAD+  (cytosol)
   Genes: rpsA [WP_019921781_1] or ispH [WP_019922923_1]

27. Pyridoxine 5'-phosphate synthase (PDX5PS)
   1-deoxy-D-xylulose 5-phosphate + NAD+ + O-Phospho-4-hydroxy-L-threonine => CO2 + H+ + 2 H2O + NADH + Pyridoxine 5'-phosphate + Phosphate  (cytosol)
   Genes: pdxJ [WP_019920157_1] and WP_019923658.1

28. Pyridoxine 5'-phosphate oxidase (PDX5POi), EC 1.4.3.5
   O2 + Pyridoxine 5'-phosphate => Hydrogen peroxide + Pyridoxal 5'-phosphate  (cytosol)
   Genes: WP_019921015.1 or pdxH [WP_019923814_1]

29. D-alanine transaminase (ALATA_D2)
   D-Alanine + Pyridoxal 5'-phosphate => Pyridoxamine 5'-phosphate + Pyruvate  (cytosol)
   Genes: ltaE [WP_019920385_1] or F460_RS0104800 [WP_019920551_1] or F460_RS0106110 [WP_019920807_1] or (ltaE [WP_019920385_1] and F460_RS0104800 [WP_019920551_1])

30. Hypothetical enyme (HYPOE), EC 3.1.3.74
   H2O + Pyridoxamine 5'-phosphate => Phosphate + Pyridoxamine  (cytosol)

31. Pyridoxamine 5'-phosphate oxidase (PYAM5PO), EC 1.4.3.5
   H2O + O2 + Pyridoxamine 5'-phosphate => Hydrogen peroxide + Ammonium + Pyridoxal 5'-phosphate  (cytosol)
   Genes: WP_019921015.1 or pdxH [WP_019923814_1]

32. Alanine transaminase (ALATA_L2)
   L-Alanine + Pyridoxal 5'-phosphate => Pyridoxamine 5'-phosphate + Pyruvate  (cytosol)
   Genes: ltaE [WP_019920385_1] or F460_RS0104800 [WP_019920551_1] or F460_RS0106110 [WP_019920807_1] or (ltaE [WP_019920385_1] and F460_RS0104800 [WP_019920551_1])

33. Thiazole phosphate synthesis (THZPSN)
   ATP + L-Cysteine + 1-deoxy-D-xylulose 5-phosphate + L-Tyrosine => 4-Methyl-5-(2-phosphoethyl)-thiazole + L-Alanine + AMP + CO2 + H+ + H2O + Diphosphate + 4-Hydroxy-benzyl alcohol  (cytosol)
   Genes: thiL [WP_019923823_1]

34. Thiamine-phosphate diphosphorylase (TMPPP), EC 2.5.1.3
   2-Methyl-4-amino-5-hydroxymethylpyrimidine diphosphate + 4-Methyl-5-(2-phosphoethyl)-thiazole + H+ => Diphosphate + Thiamin monophosphate  (cytosol)
   Genes: F460_RS0124310 [WP_019924364_1]

35. Thiamine-phosphate kinase (TMPK), EC 2.7.4.16
   ATP + Thiamin monophosphate => ADP + Thiamine diphosphate  (cytosol)
   Genes: thiL [WP_019923823_1] or F460_RS30555 [WP_084670196_1]

36. Thiamin pyrophosphatase (TDP), EC 3.6.1.15
   H2O + Thiamine diphosphate => H+ + Phosphate + Thiamin monophosphate  (cytosol)
   Genes: F460_RS0120645 [WP_019923648_1]

37. Thiazole phosphate synthesis (THZPSN3)
   ATP + Dehydroglycine + 1-deoxy-D-xylulose 5-phosphate + H+ + IscS with bound sulfur + NADPH => 4-Methyl-5-(2-phosphoethyl)-thiazole + AMP + CO2 + 2 H2O + IscS sulfur acceptor protein + NADP+ + Diphosphate  (cytosol)

38. ISC Cysteine desulfuration (ICYSDS)
   L-Cysteine + IscS sulfur acceptor protein => L-Alanine + IscS with bound sulfur  (cytosol)
   Genes: F460_RS0103975 [WP_019920392_1] or F460_RS0120115 [WP_019923544_1]

39. ISC [2Fe-2S] regeneration (I2FE2SR)
   [2Fe-1S] desulfurated iron-sulfur cluster + IscS with bound sulfur + IscU scaffold protein => 4 H+ + IscS sulfur acceptor protein + IscU with bound [2Fe-2S] cluster  (cytosol)
   Genes: iscU [WP_019920391_1] and F460_RS0103975 [WP_019920392_1]

40. ISC [2Fe-2S] Synthesis II (I2FE2SS2)
   FADH2 + 2 Fe2+ + 2 IscS with bound sulfur + IscU with bound [2Fe-2S] cluster => FAD + 6 H+ + 2 IscS sulfur acceptor protein + IscU with two bound [2Fe-2S] clusters  (cytosol)
   Genes: iscU [WP_019920391_1] and F460_RS0103975 [WP_019920392_1] and cyaY [WP_019923445_1]

41. ISC [4Fe-4S] Reduction (I4FE4SR)
   FADH2 + 2 H+ + IscU with two bound [2Fe-2S] clusters => FAD + IscU with bound [4Fe-4S] cluster  (cytosol)
   Genes: iscU [WP_019920391_1]

42. ISC [4Fe-4S] Transfer (I4FE4ST)
   4 H+ + IscU with bound [4Fe-4S] cluster => [4Fe-4S] iron-sulfur cluster + IscU scaffold protein  (cytosol)
   Genes: iscA [WP_019920390_1] and iscU [WP_019920391_1]

43. Lipoate synthase (LIPOS)
   [4Fe-4S] iron-sulfur cluster + 2 S-Adenosyl-L-methionine + H+ + NAD+ + Octanoate (protein bound) => [2Fe-2S] iron-sulfur cluster + 2 5'-Deoxyadenosine + 2 Fe2+ + Lipoate (protein bound) + 2 L-Methionine + NADH  (cytosol)
   Genes: lipA [WP_019924191_1]

44. Biotin synthase (BTS5)
   [2Fe-2S] iron-sulfur cluster + S-Adenosyl-L-methionine + Dethiobiotin => [2Fe-1S] desulfurated iron-sulfur cluster + Biotin + 5'-Deoxyadenosine + H+ + L-Methionine  (cytosol)
   Genes: bioB [WP_019924175_1]

45. Biotin synthase (BTS3r), EC 2.8.1.6
   Dethiobiotin + 2 Sulfur <=> Biotin + Hydrogen sulfide  (cytosol)

46. 5'-deoxyadenosine nuclosidase (5DOAN)
   5'-Deoxyadenosine + H2O => 5'-deoxyribose + Adenine  (cytosol)

47. Ferrochelatase (FCLT), EC 4.99.1.1
   Fe2+ + Protoporphyrin => 2 H+ + Protoheme  (cytosol)
   Genes: F460_RS0121105 [WP_019923738_1]

48. Sirohydrochlorin ferrochelatase (SHCHF), EC 4.99.1.4
   Fe2+ + Sirohydrochlorin => 3 H+ + Siroheme  (cytosol)
   Genes: F460_RS0108505 [WP_019921271_1] or cobA [WP_019921907_1]

49. ISC [2Fe-2S] Transfer (I2FE2ST)
   4 H+ + IscU with bound [2Fe-2S] cluster => [2Fe-2S] iron-sulfur cluster + IscU scaffold protein  (cytosol)
   Genes: iscA [WP_019920390_1] and iscU [WP_019920391_1]

50. MoaD sulfuration (nadh, assumed) (MOADSUx)
   IscS with bound sulfur + MoaD Protein with bound AMP + NADH => AMP + IscS sulfur acceptor protein + MoaD Protein with thiocarboxylate + NAD+  (cytosol)
   Genes: F460_RS0103975 [WP_019920392_1] and moaD [WP_019920994_1]

51. Molybdopterin synthase (MPTS)
   Cyclic pyranopterin monophosphate + Cu2+ + 2 MoaD Protein with thiocarboxylate => 5 H+ + 2 MoaD Protein with carboxylate + Molybdopterin  (cytosol)
   Genes: F460_RS0102875 [WP_019920184_1] and moaD [WP_019920994_1]

52. Molybdopterin synthase sulfurylase (MPTSS)
   ATP + H+ + MoaD Protein with carboxylate => MoaD Protein with bound AMP + Diphosphate  (cytosol)
   Genes: F460_RS0115075 [WP_019922559_1] or moeB [WP_019924704_1]

53. Molybdopterin adenylyltransferase (MPTAT), EC 2.7.7.75
   ATP + H+ + Molybdopterin => Adenylated molybdopterin + Diphosphate  (cytosol)
   Genes: F460_RS0118380 [WP_040377995_1]

54. Bis-molybdenum cofactor synthase (BMOCOS)
   Molybdenum cofactor + Adenylated molybdopterin => AMP + Bis-molybdenum cofactor + Cu2+  (cytosol)
   Genes: WP_019922868.1

55. Bis-molybdopterin guanine dinucleotide synthase (single GDP) (BMOGDS1)
   Bis-molybdenum cofactor + GTP + H+ => Bis-molybdopterin mono-guanine dinucleotide + Diphosphate  (cytosol)
   Genes: mobB [WP_019921730_1]

56. Bis-molybdopterin guanine dinucleotide synthase (BMOGDS2)
   Bis-molybdopterin mono-guanine dinucleotide + GTP + H+ => Bis-molybdopterin guanine dinucleotide + Diphosphate  (cytosol)
   Genes: mobB [WP_019921730_1]

57. Molybdenum cofactor synthase (MOCOS)
   2 H+ + Molybdate + Adenylated molybdopterin => AMP + Cu2+ + H2O + Molybdenum cofactor  (cytosol)
   Genes: WP_019922868.1

58. Gamma-glutamylcysteine synthetase (GLUCYS), EC 6.3.2.2
   ATP + L-Cysteine + L-Glutamate => ADP + Gamma-L-Glutamyl-L-cysteine + H+ + Phosphate  (cytosol)
   Genes: F460_RS0122345 [WP_040378105_1]

59. Glutathione synthetase (GTHS), EC 6.3.2.3
   ATP + Gamma-L-Glutamyl-L-cysteine + Glycine => ADP + Reduced glutathione + H+ + Phosphate  (cytosol)
   Genes: gshB [WP_019924466_1]

60. Formaldehyde glutathione ligase (spontaneous) (FALGTHLs), EC 4.4.1.22
   Formaldehyde + Reduced glutathione <=> Hydroxymethylglutathione  (cytosol)
   Genes: none (spontaneous)

61. Formaldehyde dehydrogenase (FALDH2), EC 1.1.1, 1.1.1.284
   Hydroxymethylglutathione + NAD+ <=> S-Formylglutathione + H+ + NADH  (cytosol)
   Genes: F460_RS0108735 [WP_019921317_1] or F460_RS0125900 [WP_019924670_1]

62. S-Formylglutathione hydralase (SFGTHi), EC 3.1.2.12
   S-Formylglutathione + H2O => Formate + Reduced glutathione + H+  (cytosol)
   Genes: fghA [WP_019922429_1]

63. Glutathione oxidoreductase (GTHOr), EC 1.8.1.7
   Oxidized glutathione + H+ + NADPH <=> 2 Reduced glutathione + NADP+  (cytosol)

64. Glutamyl-tRNA synthetase (GLUTRS), EC 6.1.1.24
   ATP + L-Glutamate + TRNA (Glu) => AMP + L-Glutamyl-tRNA(Glu) + Diphosphate  (cytosol)
   Genes: F460_RS0103035 [WP_019920206_1]

65. Glutamyl-tRNA reductase (GLUTRR), EC 1.2.1.70
   L-Glutamyl-tRNA(Glu) + H+ + NADPH => L-Glutamate 1-semialdehyde + NADP+ + TRNA (Glu)  (cytosol)
   Genes: F460_RS0122310 [WP_019923971_1]

66. Glutamate-1-semialdehyde aminotransferase (G1SAT), EC 5.4.3.8
   L-Glutamate 1-semialdehyde <=> 5-Amino-4-oxopentanoate  (cytosol)
   Genes: hemL [WP_019921329_1] or F460_RS0121255 [WP_019923768_1]

67. Porphobilinogen synthase (PPBNGS), EC 4.2.1.24
   2 5-Amino-4-oxopentanoate => H+ + 2 H2O + Porphobilinogen  (cytosol)
   Genes: hemB [WP_026637575_1]

68. Hydroxymethylbilane synthase (HMBS), EC 4.3.1.8
   H2O + 4 Porphobilinogen => Hydroxymethylbilane + 4 Ammonium  (cytosol)
   Genes: WP_019922017.1

69. Uroporphyrinogen-III synthase (UPP3S), EC 4.2.1.75
   Hydroxymethylbilane => H2O + Uroporphyrinogen III  (cytosol)
   Genes: F460_RS0112290 [WP_019922018_1]

70. Uroporphyrinogen methyltransferase (UPP3MT), EC 2.1.1.107
   2 S-Adenosyl-L-methionine + Uroporphyrinogen III => 2 S-Adenosyl-L-homocysteine + Dihydrosirohydrochlorin + H+  (cytosol)
   Genes: F460_RS0108505 [WP_019921271_1] or cobA [WP_019921907_1] or F460_RS0112295 [WP_019922019_1] or cobA [WP_019923752_1]

71. Sirohydrochlorin dehydrogenase (NAD) (SHCHD2), EC 1.3.1.76
   Dihydrosirohydrochlorin + NAD+ => H+ + NADH + Sirohydrochlorin  (cytosol)
   Genes: F460_RS0108505 [WP_019921271_1] or cobA [WP_019921907_1]

72. Uroporphyrinogen decarboxylase (uroporphyrinogen III) (UPPDC1), EC 4.1.1.37
   4 H+ + Uroporphyrinogen III => 4 CO2 + Coproporphyrinogen III  (cytosol)
   Genes: F460_RS0123020 [WP_019924109_1]

73. Coproporphyrinogen oxidase (O2 required) (CPPPGO), EC 1.3.3.3
   Coproporphyrinogen III + 2 H+ + O2 => 2 CO2 + 2 H2O + Protoporphyrinogen IX  (cytosol)
   Genes: F460_RS0105170 [WP_019920621_1] or hemF [WP_019923094_1]

74. Protoporphyrinogen oxidase (aerobic) (PPPGO), EC 1.3.3.4
   1.5 O2 + Protoporphyrinogen IX => 3 H2O + Protoporphyrin  (cytosol)
   Genes: F460_RS0120795 [WP_019923678_1] or prmC [WP_026637662_1]

75. Oxygen Independent coproporphyrinogen-III oxidase (CPPPGO2), EC 1.3.99.22
   2 S-Adenosyl-L-methionine + Coproporphyrinogen III => 2 CO2 + 2 5'-Deoxyadenosine + 2 L-Methionine + Protoporphyrinogen IX  (cytosol)
   Genes: F460_RS0116285 [WP_019922799_1] or WP_040378136.1

76. O-Phospho-4-hydroxy-L-threonine:2-oxoglutarate aminotransferase (OHPBAT), EC 2.6.1.52
   L-Glutamate + 2-Oxo-3-hydroxy-4-phosphobutanoate <=> 2-Oxoglutarate + O-Phospho-4-hydroxy-L-threonine  (cytosol)
   Genes: serC [WP_040377787_1]

77. S-adenosylmethione:2-demthylmenaquinole methyltransferase (menaquinone 8) (AMMQLT8), EC 2.1.1.163
   2-Demethylmenaquinol 8 + S-Adenosyl-L-methionine => S-Adenosyl-L-homocysteine + H+ + Menaquinol 8  (cytosol)
   Genes: ubiE [WP_019923383_1]

78. 4-amino-2-methyl-5-phosphomethylpyrimidine synthetase (AMPMS)
   5-amino-1-(5-phospho-D-ribosyl)imidazole + H2O => 4-Amino-2-methyl-5-phosphomethylpyrimidine + 2 Formate + 4 H+  (cytosol)
   Genes: thiC [WP_019924368_1]

79. Phosphomethylpyrimidine kinase (PMPK), EC 2.7.4.7
   4-Amino-2-methyl-5-phosphomethylpyrimidine + ATP => 2-Methyl-4-amino-5-hydroxymethylpyrimidine diphosphate + ADP  (cytosol)
   Genes: F460_RS0124310 [WP_019924364_1] or F460_RS0124315 [WP_019924365_1]

80. 2-Methyl-4-amino-5-hydroxymethylpyrimidine diphosphatase (2MAHMP)
   2-Methyl-4-amino-5-hydroxymethylpyrimidine diphosphate + H2O => 4-Amino-2-methyl-5-phosphomethylpyrimidine + H+ + Phosphate  (cytosol)
   Genes: F460_RS0120645 [WP_019923648_1]

81. 4-amino-2-methyl-5-phosphomethylpyrimidine synthetase (AMPMS2)
   5-amino-1-(5-phospho-D-ribosyl)imidazole + H2O + NAD+ => 4-Amino-2-methyl-5-phosphomethylpyrimidine + 2 Formate + 3 H+ + NADH  (cytosol)
   Genes: thiC [WP_019924368_1]

82. Aspartate 1-decarboxylase (ASP1DC), EC 4.1.1.15
   L-Aspartate + H+ => Beta-Alanine + CO2  (cytosol)
   Genes: F460_RS0108700 [WP_019921310_1]

83. Pantothenate synthase (PANTS), EC 6.3.2.1
   Beta-Alanine + ATP + (R)-Pantoate => AMP + H+ + (R)-Pantothenate + Diphosphate  (cytosol)
   Genes: F460_RS0103085 [WP_019920216_1]

84. Pantothenate kinase (PNTK), EC 2.7.1.33
   ATP + (R)-Pantothenate => D-4'-Phosphopantothenate + ADP + H+  (cytosol)
   Genes: F460_RS0105905 [WP_019920765_1] or F460_RS0124680 [WP_019924437_1]

85. Phosphopantothenate-cysteine ligase (PPNCL2), EC 6.3.2.5
   D-4'-Phosphopantothenate + CTP + L-Cysteine => N-((R)-4-Phosphopantothenoyl)-L-cysteine + CMP + H+ + Diphosphate  (cytosol)
   Genes: coaBC [WP_026637471_1]

86. Phosphopantothenoylcysteine decarboxylase (PPCDC), EC 4.1.1.36
   N-((R)-4-Phosphopantothenoyl)-L-cysteine + H+ => CO2 + Pantetheine 4'-phosphate  (cytosol)
   Genes: coaBC [WP_026637471_1]

87. Pantetheine-phosphate adenylyltransferase (PTPATi), EC 2.7.7.3
   ATP + H+ + Pantetheine 4'-phosphate => Dephospho-CoA + Diphosphate  (cytosol)
   Genes: coaD [WP_019922753_1] or coaD [WP_019924066_1]

88. Dephospho-CoA kinase (DPCOAK), EC 2.7.1.24
   ATP + Dephospho-CoA => ADP + CoA + H+  (cytosol)
   Genes: F460_RS0109460 [WP_019921461_1]

89. L-aspartate oxidase (ASPO3)
   L-Aspartate + Ubiquinone-8 => H+ + Iminoaspartate + Ubiquinol-8  (cytosol)
   Genes: nadB [WP_019921115_1]

90. L-aspartate oxidase (ASPO5), EC 1.5.99
   L-Aspartate + Fumarate => H+ + Iminoaspartate + Succinate  (cytosol)
   Genes: nadB [WP_019921115_1]

91. L-aspartate oxidase (ASPO6), EC 1.4.3.16
   L-Aspartate + O2 => H+ + Hydrogen peroxide + Iminoaspartate  (cytosol)
   Genes: nadB [WP_019921115_1]

92. Biotin synthase (ala-L producing) (BTS2)
   L-Cysteine + Dethiobiotin => L-Alanine + Biotin + 2 H+  (cytosol)
   Genes: bioB [WP_019924175_1]

93. Biotin synthase (BTS4), EC 2.8.1.6
   S-Adenosyl-L-methionine + Dethiobiotin + Sulfur => Biotin + 5'-Deoxyadenosine + H+ + L-Methionine  (cytosol)
   Genes: bioB [WP_019924175_1]

94. Chorismate pyruvate lyase (CHRPL), EC 4.1.3.40
   Chorismate => 4-Hydroxybenzoate + Pyruvate  (cytosol)
   Genes: WP_019923121.1

95. Cyclic pyranopterin monophosphate synthase (CPMPS), EC 4.1.99.18
   GTP + H2O => Cyclic pyranopterin monophosphate + Diphosphate  (cytosol)
   Genes: moaA [WP_019922867_1] and moaC [WP_026637626_1]

96. 3,4-Dihydroxy-2-butanone-4-phosphate synthase (DB4PS), EC 4.1.99.12
   D-Ribulose 5-phosphate => 3,4-dihydroxy-2-butanone 4-phosphate + Formate + H+  (cytosol)
   Genes: ribB [WP_019920243_1] or F460_RS0104730 [WP_019920537_1]

97. Riboflavin synthase (RBFSa), EC 2.5.1.78
   4-(1-D-Ribitylamino)-5-aminouracil + 3,4-dihydroxy-2-butanone 4-phosphate => 6,7-Dimethyl-8-(1-D-ribityl)lumazine + 2 H2O + Phosphate  (cytosol)
   Genes: F460_RS0104725 [WP_019920536_1]

98. Riboflavin synthase (RBFSb), EC 2.5.1.9
   2 6,7-Dimethyl-8-(1-D-ribityl)lumazine => 4-(1-D-Ribitylamino)-5-aminouracil + Riboflavin  (cytosol)
   Genes: F460_RS0104750 [WP_019920541_1]

99. Flavin reductase (FLVR), EC 1.5.1.41
   H+ + NADPH + Riboflavin => NADP+ + Reduced riboflavin  (cytosol)
   Genes: WP_019924212.1

100. Flavin reductase (NAD) (FLVRx), EC 1.5.1.41
   H+ + NADH + Riboflavin => NAD+ + Reduced riboflavin  (cytosol)
   Genes: WP_019924212.1

101. Riboflavin kinase (RBFK), EC 2.7.1.26
   ATP + Riboflavin => ADP + FMN + H+  (cytosol)
   Genes: F460_RS0116715 [WP_019922886_1]

102. FMN adenylyltransferase (FMNAT), EC 2.7.7.2
   ATP + FMN + H+ => FAD + Diphosphate  (cytosol)
   Genes: F460_RS0116715 [WP_019922886_1]

103. FMN reductase (FMNRx), EC 1.5.1.42
   FMN + H+ + NADH => Reduced FMN + NAD+  (cytosol)
   Genes: F460_RS0101845 [WP_019919986_1] or F460_RS0120495 [WP_019923618_1] or WP_019924212.1

104. FMN reductase (FMNRx2), EC 1.5.1.39
   FMN + H+ + NADPH => Reduced FMN + NADP+  (cytosol)
   Genes: F460_RS0120495 [WP_019923618_1] or WP_019924212.1 or ssuE [WP_051120330_1]

105. Erythrose 4-phosphate dehydrogenase (E4PD), EC 1.2.1.72
   D-Erythrose 4-phosphate + H2O + NAD+ <=> 4-Phospho-D-erythronate + 2 H+ + NADH  (cytosol)

106. Erythronate 4-phosphate (4per) dehydrogenase (PERD), EC 1.1.1.290
   4-Phospho-D-erythronate + NAD+ <=> H+ + NADH + 2-Oxo-3-hydroxy-4-phosphobutanoate  (cytosol)

107. FAD reductase (FADRx), EC 1.5.1.45
   FAD + H+ + NADH => FADH2 + NAD+  (cytosol)
   Genes: WP_019924212.1

108. Fe(III) reduction (FE3Ri)
   FADH2 + 2 Fe3+ => FAD + 2 Fe2+ + 2 H+  (cytosol)
   Genes: WP_019924212.1

109. GDP diphosphokinase (GDPDPK), EC 2.7.6.5
   ATP + GDP => AMP + H+ + Guanosine 3',5'-bis(diphosphate)  (cytosol)
   Genes: F460_RS0100790 [WP_019919786_1] or F460_RS0116325 [WP_019922807_1]

110. Guanosine-3',5'-bis(diphosphate) 3'-diphosphatase (PPGPPDP), EC 3.1.7.2
   H2O + Guanosine 3',5'-bis(diphosphate) => GDP + Diphosphate  (cytosol)
   Genes: F460_RS0116325 [WP_019922807_1]

111. GTP cyclohydrolase I (GTPCI), EC 3.5.4.16
   GTP + H2O => 2-Amino-4-hydroxy-6-(erythro-1,2,3-trihydroxypropyl)dihydropteridine triphosphate + Formate + H+  (cytosol)
   Genes: F460_RS0106890 [WP_019920956_1]

112. Dihydroneopterin triphosphate pyrophosphatase (DNTPPA), EC 3.6.1.67
   2-Amino-4-hydroxy-6-(erythro-1,2,3-trihydroxypropyl)dihydropteridine triphosphate + H2O => Dihydroneopterin monophosphate + H+ + Diphosphate  (cytosol)
   Genes: WP_019920964.1 or F460_RS0109430 [WP_019921455_1] or F460_RS0118100 [WP_019923155_1] or nudB [WP_019923375_1] or F460_RS0123480 [WP_019924202_1]

113. Dihydroneopterin monophosphate dephosphorylase (DNMPPA), EC 3.6.1.-
   Dihydroneopterin monophosphate + H2O => Dihydroneopterin + Phosphate  (cytosol)
   Genes: WP_019920964.1 or F460_RS0116775 [WP_019922897_1] or F460_RS0118100 [WP_019923155_1] or F460_RS0123480 [WP_019924202_1]

114. Dihydroneopterin aldolase reversible (DHNPA2r), EC 4.1.2.25
   Dihydroneopterin <=> 6-hydroxymethyl dihydropterin + Glycolaldehyde  (cytosol)
   Genes: F460_RS0126360 [WP_026637822_1]

115. 6-hydroxymethyl-dihydropterin pyrophosphokinase (HPPK2), EC 2.7.6.3
   6-hydroxymethyl dihydropterin + ATP => 6-hydroxymethyl-dihydropterin pyrophosphate + AMP + H+  (cytosol)
   Genes: folK [WP_019923770_1]

116. GTP cyclohydrolase II (25drapp) (GTPCII2), EC 3.5.4.25
   GTP + 3 H2O => 2,5-Diamino-6-(ribosylamino)-4-(3H)-pyrimidinone 5'-phosphate + Formate + 2 H+ + Diphosphate  (cytosol)
   Genes: ribA [WP_019920303_1] or F460_RS0104730 [WP_019920537_1]

117. Diaminohydroxyphosphoribosylaminopryrimidine deaminase (25drapp) (DHPPDA2), EC 3.5.4.26
   2,5-Diamino-6-(ribosylamino)-4-(3H)-pyrimidinone 5'-phosphate + H+ + H2O => 5-Amino-6-(5'-phosphoribosylamino)uracil + Ammonium  (cytosol)
   Genes: ribD [WP_026637046_1]

118. 5-amino-6-(5-phosphoribosylamino)uracil reductase (APRAUR), EC 1.1.1.193
   5-Amino-6-(5'-phosphoribosylamino)uracil + H+ + NADPH => 5-Amino-6-(5'-phosphoribitylamino)uracil + NADP+  (cytosol)
   Genes: ribD [WP_026637046_1]

119. Pyrimidine phosphatase (PMDPHT), EC 3.1.3.-
   5-Amino-6-(5'-phosphoribitylamino)uracil + H2O => 4-(1-D-Ribitylamino)-5-aminouracil + Phosphate  (cytosol)
   Genes: aceK [WP_019924153_1]

120. GTP diphosphokinase (GTPDPK), EC 2.7.6.5
   ATP + GTP => AMP + Guanosine 3'-diphosphate 5'-triphosphate + H+  (cytosol)
   Genes: F460_RS0100790 [WP_019919786_1] or F460_RS30570 [WP_084670208_1]

121. Guanosine 3'-diphosphate 5'-triphosphate 3'-diphosphatase (GDPTPDP), EC 3.1.7.2
   Guanosine 3'-diphosphate 5'-triphosphate + H2O => GTP + Diphosphate  (cytosol)
   Genes: F460_RS0116325 [WP_019922807_1]

122. Guanosine-5'-triphosphate,3'-diphosphate diphosphatase (GTPDPDP), EC 3.6.1.40
   Guanosine 3'-diphosphate 5'-triphosphate + H2O => H+ + Phosphate + Guanosine 3',5'-bis(diphosphate)  (cytosol)
   Genes: F460_RS0112565 [WP_019922071_1]

123. Hydroxymethylpyrimidine kinase (ATP) (HMPK1), EC 2.7.1.49
   4-Amino-5-hydroxymethyl-2-methylpyrimidine + ATP => 4-Amino-2-methyl-5-phosphomethylpyrimidine + ADP + H+  (cytosol)
   Genes: F460_RS0124310 [WP_019924364_1] or F460_RS0124315 [WP_019924365_1]

124. Lipoyl(octanoyl) transferase (LIPOCT)
   H+ + Octanoyl-ACP (n-C8:0ACP) => Acyl carrier protein + Octanoate (protein bound)  (cytosol)
   Genes: lipB [WP_051120392_1]

125. 3-methyl-2-oxobutanoate hydroxymethyltransferase (MOHMT), EC 2.1.2.11
   3-Methyl-2-oxobutanoate + H2O + 5,10-Methylenetetrahydrofolate => 2-Dehydropantoate + 5,6,7,8-Tetrahydrofolate  (cytosol)
   Genes: panB [WP_040378088_1]

126. 2-dehydropantoate 2-reductase (DPR), EC 1.1.1.169
   2-Dehydropantoate + H+ + NADPH => NADP+ + (R)-Pantoate  (cytosol)

127. NAD diphosphatase (NADDP), EC 3.6.1.9
   H2O + NAD+ => AMP + 2 H+ + NMN  (cytosol)
   Genes: ligA [WP_019919731_1] or nudC [WP_019924524_1]

128. Nicotinamide-nucleotide adenylyltransferase (NMNAT), EC 2.7.7.18
   ATP + H+ + NMN => NAD+ + Diphosphate  (cytosol)
   Genes: WP_019920276.1 or F460_RS0117795 [WP_019923095_1]

129. NAD kinase (NADK), EC 2.7.1.23
   ATP + NAD+ => ADP + H+ + NADP+  (cytosol)
   Genes: F460_RS0121095 [WP_019923736_1]

130. NAD synthase (nh3) (NADS1), EC 6.3.1.5
   ATP + Deamino-NAD+ + Ammonium => AMP + H+ + NAD+ + Diphosphate  (cytosol)
   Genes: F460_RS0108680 [WP_019921306_1] or mnmA [WP_019923647_1]

131. Nicotinic acid mononucleotide pyrophosphorylase (NAMNPP), EC 6.3.4.21
   ATP + H2O + Nicotinate + 5-Phospho-alpha-D-ribose 1-diphosphate => ADP + Nicotinate D-ribonucleotide + Phosphate + Diphosphate  (cytosol)
   Genes: pncB [WP_019921751_1]

132. Naphthoate synthase (NPHS), EC 4.1.3.36
   O-Succinylbenzoyl-CoA => CoA + 1,4-Dihydroxy-2-naphthoate  (cytosol)
   Genes: F460_RS0118685 [WP_019923268_1]

133. Pyridoxal kinase (PYDXK), EC 2.7.1.35
   ATP + Pyridoxal => ADP + H+ + Pyridoxal 5'-phosphate  (cytosol)

134. Ribosylnicotinamide kinase (RNMK), EC 2.7.1.22
   ATP + N Ribosylnicotinamide C11H15N2O5 => ADP + H+ + NMN  (cytosol)
   Genes: WP_019920276.1

135. Tyrosine lyase (TYRL), EC 4.1.99.19
   S-Adenosyl-L-methionine + NADPH + L-Tyrosine => P-Cresol + 5'-Deoxyadenosine + Dehydroglycine + H+ + L-Methionine + NADP+  (cytosol)
   Genes: F460_RS0124320 [WP_019924366_1]